Triacylglycerol biosynthesis in Mycobacterium kyorinense

Class: Glycerolipid metabolism. Proteins placed by automatic annotation (unreviewed entries).

Member: diacylglycerol O-acyltransferase (EC 2.3.1.20). Genes: AWC14_14730 (A0A1X1XF82), AWC14_11550 (A0A1X1XLR5), AWC14_04975 (A0A1X1XXV6), AWC14_04770 (A0A1X1XYP9), AWC14_03860 (A0A1X1XZX0), AWC14_24875 (A0A1X1Y8R4), AWC14_23610 (A0A1X1YB02), AWC14_18550 (A0A1X1YLC2)
  an acyl-CoA + a 1,2-diacyl-sn-glycerol = a triacyl-sn-glycerol + CoA [RHEA:10868]
